Organism: Calditerricola satsumensis. Proteins placed by automatic annotation (unreviewed entries).

Member: 6-carboxytetrahydropterin synthase (EC 4.1.2.50). Genes: GCM10007043_22190 (A0A8J3FC90)
  7,8-dihydroneopterin 3'-triphosphate + H2O = 6-carboxy-5,6,7,8-tetrahydropterin + triphosphate + acetaldehyde + 2 H(+) [RHEA:27966]
Member: 7-carboxy-7-deazaguanine synthase (EC 4.3.99.3). Genes: queE (GCM10007043_22180, A0A8J3FEB7)
  6-carboxy-5,6,7,8-tetrahydropterin + H(+) = 7-carboxy-7-carbaguanine + NH4(+) [RHEA:27974]
Member: 7-cyano-7-deazaguanine synthase (EC 6.3.4.20). Genes: queC (GCM10007043_22170, A0A8J3BJD6)
  7-carboxy-7-carbaguanine + NH4(+) + 2 ATP = 7-cyano-7-carbaguanine + 2 AMP + 2 diphosphate + 2 H(+) [RHEA:27982]

Pathway: 7-cyano-7-deazaguanine biosynthesis (purine metabolism) in Calditerricola satsumensis.
